A KEGG organism pathway
Organism: Pandoraea oxalativorans (Prokaryotes > Bacteria > Betaproteobacteria > Pandoraea)
Projected from a reference pathway through KEGG orthologs, so not all of it need apply to this organism.

[Reaction sequence 1]
(1) L-Glutamate => L-Glutamyl 5-phosphate. ATP + L-Glutamate <=> ADP + L-Glutamyl 5-phosphate (R00239, EC 2.7.2.11). Catalysed by glutamate 5-kinase: MB84_01475.
(2) L-Glutamyl 5-phosphate => L-Glutamate 5-semialdehyde. L-Glutamate 5-semialdehyde + Orthophosphate + NADP+ <=> L-Glutamyl 5-phosphate + NADPH + H+ (R03313, EC 1.2.1.41). Catalysed by glutamate-5-semialdehyde dehydrogenase: MB84_01205.
(3) L-Glutamate 5-semialdehyde <=> (S)-1-Pyrroline-5-carboxylate. L-Glutamate 5-semialdehyde <=> (S)-1-Pyrroline-5-carboxylate + H2O (R03314). Non-enzymatic.
(4) (S)-1-Pyrroline-5-carboxylate <=> L-Proline. L-Proline + NADP+ <=> (S)-1-Pyrroline-5-carboxylate + NADPH + H+ (R01251, EC 1.5.1.2). Catalysed by pyrroline-5-carboxylate reductase: MB84_24555.

[Reaction sequence 2]
(1) L-Proline => (S)-1-Pyrroline-5-carboxylate. L-Proline + Quinone <=> (S)-1-Pyrroline-5-carboxylate + Hydroquinone (R01253, EC 1.5.5.2). Catalysed by RHH-type transcriptional regulator, proline utilization regulon repressor / proline dehydrogenase / delta 1-pyrroline-5-carboxylate dehydrogenase: putA (MB84_03755).
(2) (S)-1-Pyrroline-5-carboxylate <=> L-Glutamate 5-semialdehyde. L-Glutamate 5-semialdehyde <=> (S)-1-Pyrroline-5-carboxylate + H2O (R03314). Non-enzymatic.
(3) L-Glutamate 5-semialdehyde => L-Glutamate. L-Glutamate 5-semialdehyde + NADP+ + H2O <=> L-Glutamate + NADPH + H+ (R13148, EC 1.2.1.88). Catalysed by RHH-type transcriptional regulator, proline utilization regulon repressor / proline dehydrogenase / delta 1-pyrroline-5-carboxylate dehydrogenase: putA.

[Reaction sequence 3 (genes listed for only part of it)]
(1) L-Arginine => N2-Succinyl-L-arginine. Succinyl-CoA + L-Arginine <=> CoA + N2-Succinyl-L-arginine (R00832, EC 2.3.1.109). Catalysed by arginine N-succinyltransferase: MB84_18090.
(2) N2-Succinyl-L-arginine => N2-Succinyl-L-ornithine. N2-Succinyl-L-arginine + 2 H2O <=> N2-Succinyl-L-ornithine + CO2 + 2 Ammonia (R04189, EC 3.5.3.23). Catalysed by succinylarginine dihydrolase: MB84_18005.
(3) N2-Succinyl-L-ornithine => N-Succinyl-L-glutamate 5-semialdehyde. N2-Succinyl-L-ornithine + 2-Oxoglutarate <=> N-Succinyl-L-glutamate 5-semialdehyde + L-Glutamate (R04217, EC 2.6.1.81). Catalysed by succinylornithine aminotransferase: MB84_18095.
(4) N-Succinyl-L-glutamate 5-semialdehyde => N-Succinyl-L-glutamate. N-Succinyl-L-glutamate 5-semialdehyde + NAD+ + H2O <=> N-Succinyl-L-glutamate + NADH + H+ (R05049, EC 1.2.1.71). Catalysed by succinylglutamic semialdehyde dehydrogenase: MB84_18010.
(5) N-Succinyl-L-glutamate => L-Glutamate. Reaction R00411. No gene is listed for this step.

[Reaction sequence 4]
(1) L-Ornithine <=> L-Glutamate 5-semialdehyde. L-Ornithine + 2-Oxoglutarate <=> L-Glutamate 5-semialdehyde + L-Glutamate (R00667, EC 2.6.1.13). Catalysed by ornithine--oxo-acid transaminase: MB84_23420.
(2) L-Glutamate 5-semialdehyde <=> (S)-1-Pyrroline-5-carboxylate. L-Glutamate 5-semialdehyde <=> (S)-1-Pyrroline-5-carboxylate + H2O (R03314). Non-enzymatic.
(3) (S)-1-Pyrroline-5-carboxylate <=> L-Proline. L-Proline + NAD+ <=> (S)-1-Pyrroline-5-carboxylate + NADH + H+ (R01248, EC 1.5.1.2). Catalysed by pyrroline-5-carboxylate reductase: MB84_24555. Alternatively: Reaction R01251 (MB84_24555), as in step 4 of reaction sequence 1.
(4) L-Proline => (S)-1-Pyrroline-5-carboxylate. Reaction R01253 (putA), as in step 1 of reaction sequence 2.

[Reaction sequence 5 (genes listed for only part of it)]
(1) L-Arginine => Agmatine. L-Arginine <=> Agmatine + CO2 (R00566, EC 4.1.1.19). Catalysed by arginine decarboxylase: MB84_11025.
(2) Agmatine => Putrescine. Reaction R01157. No gene is listed for this step.
(3) New starting compound: S-Adenosyl-L-methionine => S-Adenosylmethioninamine. Reaction R00178. No gene is listed for this step.
(4) S-Adenosylmethioninamine + Putrescine => Spermidine. S-Adenosylmethioninamine + Putrescine <=> 5'-Methylthioadenosine + Spermidine (R01920, EC 2.5.1.16). Catalysed by spermidine synthase: MB84_01255, MB84_16380.

[Further reactions]
  N4-Acetylaminobutanal => 4-Acetamidobutanoate. N4-Acetylaminobutanal + NAD+ + H2O <=> 4-Acetamidobutanoate + NADH + H+ (R05050, EC 1.2.1.3). Catalysed by aldehyde dehydrogenase (NAD+): MB84_11100, MB84_15770, MB84_21890.
  4-Guanidinobutanamide => 4-Guanidinobutanoate. 4-Guanidinobutanamide + H2O <=> 4-Guanidinobutanoate + Ammonia (R03180, EC 3.5.1.4). Catalysed by amidase: amiE (MB84_19820), MB84_17685.
  Octopine => L-Arginine. Octopine + H2O + Acceptor <=> L-Arginine + Pyruvate + Reduced acceptor (R12707). Catalysed by octopine oxidase subunit A: MB84_20145; octopine oxidase subunit B: MB84_20155.
  Agmatine => N-Carbamoylputrescine. Agmatine + H2O <=> N-Carbamoylputrescine + Ammonia (R01416, EC 3.5.3.12). Catalysed by agmatine deiminase: MB84_05105.
  4-Aminobutyraldehyde => 4-Aminobutanoate. 4-Aminobutyraldehyde + NADP+ + H2O <=> 4-Aminobutanoate + NADPH + H+ (R01986, EC 1.2.1.3). Catalysed by aldehyde dehydrogenase (NAD+): MB84_11100, MB84_15770, MB84_21890.
  4-Aminobutyraldehyde => 4-Aminobutanoate. 4-Aminobutyraldehyde + NAD+ + H2O <=> 4-Aminobutanoate + NADH + H+ (R02549, EC 1.2.1.3). Catalysed by aldehyde dehydrogenase (NAD+): MB84_11100, MB84_15770, MB84_21890.
  Creatinine => N-Methylhydantoin. Creatinine + H2O <=> N-Methylhydantoin + Ammonia (R02922, EC 3.5.4.21). Catalysed by cytosine/creatinine deaminase: MB84_17560.
  L-Glutamate 5-semialdehyde => L-Glutamate. L-Glutamate 5-semialdehyde + NAD+ + H2O <=> L-Glutamate + NADH + H+ (R00245, EC 1.2.1.88). Catalysed by RHH-type transcriptional regulator, proline utilization regulon repressor / proline dehydrogenase / delta 1-pyrroline-5-carboxylate dehydrogenase: putA.
  (S)-1-Pyrroline-5-carboxylate => L-Glutamate. (S)-1-Pyrroline-5-carboxylate + NAD+ + 2 H2O <=> L-Glutamate + NADH + H+ (R00707, EC 1.2.1.88). Catalysed by RHH-type transcriptional regulator, proline utilization regulon repressor / proline dehydrogenase / delta 1-pyrroline-5-carboxylate dehydrogenase: putA.
  L-1-Pyrroline-3-hydroxy-5-carboxylate => Hydroxyproline. Hydroxyproline + NAD+ <=> L-1-Pyrroline-3-hydroxy-5-carboxylate + NADH + H+ (R03291, EC 1.5.1.2). Catalysed by pyrroline-5-carboxylate reductase: MB84_24555.
  L-1-Pyrroline-3-hydroxy-5-carboxylate => Hydroxyproline. Hydroxyproline + NADP+ <=> L-1-Pyrroline-3-hydroxy-5-carboxylate + NADPH + H+ (R03293, EC 1.5.1.2). Catalysed by pyrroline-5-carboxylate reductase: MB84_24555.
  L-4-Hydroxyglutamate semialdehyde => L-erythro-4-Hydroxyglutamate. L-erythro-4-Hydroxyglutamate + NADH + H+ <=> L-4-Hydroxyglutamate semialdehyde + NAD+ + H2O (R05051, EC 1.2.1.88). Catalysed by RHH-type transcriptional regulator, proline utilization regulon repressor / proline dehydrogenase / delta 1-pyrroline-5-carboxylate dehydrogenase: putA.
  L-erythro-4-Hydroxyglutamate => (4R)-4-Hydroxy-2-oxoglutarate. D-Aspartate + (4R)-4-Hydroxy-2-oxoglutarate <=> Oxaloacetate + L-erythro-4-Hydroxyglutamate (R05053, EC 2.6.1.21). Catalysed by D-alanine transaminase: MB84_06925.
  L-1-Pyrroline-3-hydroxy-5-carboxylate => L-erythro-4-Hydroxyglutamate. L-1-Pyrroline-3-hydroxy-5-carboxylate + NAD+ + 2 H2O <=> L-erythro-4-Hydroxyglutamate + NADH + H+ (R04444, EC 1.2.1.88). Catalysed by RHH-type transcriptional regulator, proline utilization regulon repressor / proline dehydrogenase / delta 1-pyrroline-5-carboxylate dehydrogenase: putA.
  L-1-Pyrroline-3-hydroxy-5-carboxylate => L-erythro-4-Hydroxyglutamate. L-1-Pyrroline-3-hydroxy-5-carboxylate + NADP+ + 2 H2O <=> L-erythro-4-Hydroxyglutamate + NADPH + H+ (R04445, EC 1.2.1.88). Catalysed by RHH-type transcriptional regulator, proline utilization regulon repressor / proline dehydrogenase / delta 1-pyrroline-5-carboxylate dehydrogenase: putA.
  D-Proline => 1-Pyrroline-2-carboxylate. D-Proline + Oxygen <=> 1-Pyrroline-2-carboxylate + Hydrogen peroxide (R02894, EC 1.4.3.3). Catalysed by D-amino-acid oxidase: MB84_07175.
  1-Pyrroline-2-carboxylate => L-Proline. L-Proline + NAD+ <=> 1-Pyrroline-2-carboxylate + NADH + H+ (R01246, EC 1.5.1.1). Catalysed by 1-piperideine-2-carboxylate/1-pyrroline-2-carboxylate reductase [NAD(P)H]: MB84_04495.
  1-Pyrroline-2-carboxylate => L-Proline. L-Proline + NADP+ <=> 1-Pyrroline-2-carboxylate + NADPH + H+ (R01249, EC 1.5.1.1). Catalysed by 1-piperideine-2-carboxylate/1-pyrroline-2-carboxylate reductase [NAD(P)H]: MB84_04495.
  Peptide => L-Proline. Peptide + H2O <=> L-Proline + Peptide (R00135, EC 3.4.11.5). Catalysed by proline iminopeptidase: MB84_15275.

This pathway is Arginine and proline metabolism - Pandoraea oxalativorans.
KEGG pathway pox00330
Class: Metabolism > Amino acid metabolism

[Modules complete in this genome]
  Proline biosynthesis, glutamate => proline (M00015)
  Proline degradation, proline => glutamate (M00970)
